Pathway: Viral protein interaction with cytokine and cytokine receptor - Pteropus alecto (black flying fox)
KEGG pathway pale04061
Organism: Pteropus alecto (black flying fox) (Eukaryotes > Animals > Mammals > Chiroptera)
Genes are placed on KEGG's reference pathway by orthology. The organism may not use every step.
Class: Environmental Information Processing > Signaling molecules and interaction

Viruses have evolved diverse mechanisms to evade detection and destruction by the immune system, including copying and repurposing host cytokine and cytokine receptor genes. Viral cytokines and cytokine receptors, together with a group of structurally unique, soluble, cytokine-binding or cytokine receptor-binding proteins, represent the three major molecular strategies for subversion and modulation of the host cytokine networks mainly in large DNA viruses. Viral cytokines and cytokine receptor homologs, including other binding proteins, may activate or inhibit cytokine signaling and possibly affect different aspects of immunity.

Interactions and regulation (reference wiring, genes placed by orthology):
* Key: -> activation, -| inhibition, => induced expression, =| repressed expression, --- binding, -+- dissociation, ..> indirect effect, -/- lost interaction, ... state change.
* CCL5 group (CCL5, CCL8, CCL16, CCL13, 102894292 [CCL3], 102898804 [CCL3], 102878124 [CCL14], 102877703 [CCL15_23]) -> 102890894 [CCR1]
* CCL13 group (CCL5, CCL13, CCL11, CCL24, CCL26, CCL27, 102877703 [CCL15_23], 112483106 [CCL27]) -> CCR3
* CCL20 -> CCR6
* CCL1 -> CCR8
* CXCL8 group (CXCL8, 102886142 [CXCL1_2_3], 102886385 [CXCL1_2_3], 102893266 [CXCL1_2_3], 102892780 [CXCL5_6]) -> 102884978 [CXCR1]
* CXCL12 -> CXCR4/ACKR3
* IL10 -> the complex of IL10RB + IL10RA
* TNF -> TNFRSF1A; TNFRSF1B
* LTA -> TNFRSF1A; LTBR; TNFRSF1B
* TNFSF14 -> LTBR
* CCL17/CCL22/CCL5 -> CCR4
* IL6 -> IL6R
* CCL8 group (CCL8, CCL13, CCL27, 102883786 [CCL2], 112483106 [CCL27]) -> 102891380 [CCR2]
* CCL25 -> CCR9/ACKR4
* IL2 -> the complex of IL2RG + IL2RB + IL2RA; the complex of IL2RG + IL2RB
* TNFSF10 -> TNFRSF10B
* 102894292 [CCL3] group (CCL5, CCL8, 102894292 [CCL3], 102898804 [CCL3], 102898551 [CCL4]) -> 102891616 [CCR5]
* CCL27/112483106 [CCL27] -> CCR10
* CXCL9 group (CXCL9, CXCL10, CXCL11, CXCL13, 102893024 [PF4]) -> CXCR3
* CXCL13 -> CXCR5
* 102888482 [XCL] -> XCR1
* IL18 -> the complex of IL18RAP + IL18R1
* CCL19/CCL21 -> ACKR4/CCR7
* CX3CL1 -> CX3CR1/102878958 [CX3CR1]
* IL19/IL20/IL24 -> the complex of IL20RB + IL20RA
* IL34 -> CSF1R
* CSF1 -> CSF1R
* IL20/IL24 -> the complex of IL20RB + IL22RA1

Genes:
* TNF (102887632): tumor necrosis factor [K03156]
* TNFRSF1A (102885752): tumor necrosis factor receptor superfamily member 1A [K03158]
* LTBR (102886421): tumor necrosis factor receptor superfamily member 3 isoform X3 [K03159]
* 102884978: C-X-C chemokine receptor type 1 [K04175]
* 102890894: C-C chemokine receptor type 1 [K04176]
* 102891380: C-C chemokine receptor type 2 [K04177]
* CCR3 (102891142): C-C chemokine receptor type 3 [K04178]
* CCR4 (102891500): C-C chemokine receptor type 4 [K04179]
* 102891616: C-C chemokine receptor type 5 [K04180]
* CCR6 (102880427): LOW QUALITY PROTEIN: C-C chemokine receptor type 6 [K04181]
* CCR7 (102879129): C-C chemokine receptor type 7 [K04182]
* CCR8 (102898348): C-C chemokine receptor type 8 [K04183]
* CCR9 (102877709): C-C chemokine receptor type 9 [K04184]
* CCR10 (102879883): C-C chemokine receptor type 10 [K04185]
* ACKR4 (107195345): atypical chemokine receptor 4 [K04186]
* CXCR3 (102891275): C-X-C chemokine receptor type 3 [K04188]
* CXCR4 (102888277): C-X-C chemokine receptor type 4 [K04189]
* CXCR5 (102888985): C-X-C chemokine receptor type 5 [K04190]
* 102878958: CX3C chemokine receptor 1 [K04192]
* CX3CR1 (102895740): LOW QUALITY PROTEIN: CX3C chemokine receptor 1 [K04192]
* XCR1 (102890421): chemokine XC receptor 1 [K04193]
* ACKR3 (102894060): atypical chemokine receptor 3 [K04304]
* TNFSF10 (102885663): tumor necrosis factor ligand superfamily member 10 [K04721]
* TNFRSF10B (102887459): tumor necrosis factor receptor superfamily member 10B [K04722]
* IL6R (102878027): interleukin-6 receptor subunit alpha [K05055]
* IL6ST (102880415): interleukin-6 receptor subunit beta isoform X1 [K05060]
* IL2RA (102891511): interleukin-2 receptor subunit alpha [K05068]
* IL2RB (102883396): interleukin-2 receptor subunit beta [K05069]
* IL2RG (102888070): cytokine receptor common subunit gamma [K05070]
* CSF1R (102886964): macrophage colony-stimulating factor 1 receptor [K05090; EC 2.7.10.1]
* IL10RA (102890810): interleukin-10 receptor subunit alpha [K05134]
* IL10RB (102899031): interleukin-10 receptor subunit beta precursor [K05135]
* IL20RA (102888258): interleukin-20 receptor subunit alpha [K05136]
* IL20RB (102882035): interleukin-20 receptor subunit beta isoform X1 [K05137]
* IL22RA1 (102879965): interleukin-22 receptor subunit alpha-1 [K05138]
* TNFRSF1B (102880090): tumor necrosis factor receptor superfamily member 1B [K05141]
* IL18R1 (102884945): interleukin-18 receptor 1 [K05173]
* IL18RAP (102885204): interleukin-18 receptor accessory protein [K05174]
* IL6 (102895746): interleukin-6 [K05405]
* 102893024: platelet factor 4-like [K05407]
* 102894292: C-C motif chemokine 3 [K05408]
* 102898804: C-C motif chemokine 3 [K05408]
* CXCL9 (102880916): C-X-C motif chemokine 9 [K05416]
* IL2 (102895516): interleukin-2 [K05429]
* IL10 (102887289): interleukin-10 [K05443]
* IL19 (102887033): interleukin-19 [K05444]
* CSF1 (102894339): macrophage colony-stimulating factor 1 isoform X2 [K05453]
* LTA (102887880): lymphotoxin-alpha isoform X1 [K05468]
* TNFSF14 (102881936): tumor necrosis factor ligand superfamily member 14 isoform X1 [K05477]
* IL18 (102885001): interleukin-18 [K05482]
* 102886142: C-X-C motif chemokine 1/2/3 [K05505]
* 102886385: C-X-C motif chemokine 1/2/3 [K05505]
* 102893266: C-X-C motif chemokine 1/2/3 [K05505]
* 102892780: C-X-C motif chemokine 5/6 [K05506]
* 102888482: C motif chemokine [K05507]
* CX3CL1 (102884570): fractalkine [K05508]
* 102877703: C-C motif chemokine 15/23 [K05511]
* CCL19 (102890172): C-C motif chemokine 19 [K05512]
* CCL1 (102897327): C-C motif chemokine 1 [K05514]
* 102896552: platelet basic protein [K10029]
* CXCL8 (102892534): interleukin-8 [K10030]
* CXCL12 (102881363): stromal cell-derived factor 1 isoform X1 [K10031]
* CXCL13 (102898660): C-X-C motif chemokine 13 [K10032]
* CXCL14 (102879789): C-X-C motif chemokine 14 [K10033]
* CCL5 (102878371): C-C motif chemokine 5 [K12499]
* CXCL10 (102880650): C-X-C motif chemokine 10 [K12671]
* CXCL11 (102880398): C-X-C motif chemokine 11 [K12672]
* 102898551: C-C motif chemokine 4 [K12964]
* CCL25 (102891153): C-C motif chemokine 25 [K13072]
* 102883786: C-C motif chemokine 2 [K14624]
* CCL20 (102889711): C-C motif chemokine 20 isoform X1 [K14625]
* CCL21 (102891708): C-C motif chemokine 21 [K16062]
* CCL13 (102883273): C-C motif chemokine 13 [K16595]
* CCL8 (102883529): C-C motif chemokine 8 [K16596]
* CCL11 (102897570): LOW QUALITY PROTEIN: eotaxin [K16597]
* CCL27 (102890426): C-C motif chemokine 27 [K16598]
* 112483106: C-C motif chemokine 27 [K16598]
* CCL17 (102890148): C-C motif chemokine 17 [K21083]
* 102878124: C-C motif chemokine 14 [K21092]
* CCL16 (102894803): C-C motif chemokine 16 [K21093]
* CCL22 (102889892): C-C motif chemokine 22 [K21095]
* CCL26 (102878927): C-C motif chemokine 26 [K21096]
* CCL24 (102879186): C-C motif chemokine 24 [K21097]
* IL34 (102887576): interleukin-34 isoform X2 [K22633]
* IL20 (102886783): interleukin-20 [K22667]
* IL24 (102886533): interleukin-24 [K22668]
